A KEGG organism pathway
Organism: Ovis canadensis (bighorn sheep) (Eukaryotes > Animals > Mammals > Artiodactyla)
Projected from a reference pathway through KEGG orthologs, so not all of it need apply to this organism.
Only part of this genome's gene assignments is listed here.

Reaction sequence 1 (genes listed for only part of it):
1. 4-Hydroxybenzoate + all-trans-Polyprenyl diphosphate => 4-Hydroxy-3-polyprenylbenzoate. all-trans-Polyprenyl diphosphate + 4-Hydroxybenzoate <=> 4-Hydroxy-3-polyprenylbenzoate + Diphosphate (R05000, EC 2.5.1.39). Catalysed by 4-hydroxybenzoate polyprenyltransferase: COQ2 (138442692).
2. 4-Hydroxy-3-polyprenylbenzoate => 3,4-Dihydroxy-5-polyprenylbenzoate. Reaction R08770.
3. 3,4-Dihydroxy-5-polyprenylbenzoate => 3-Methoxy-4-hydroxy-5-polyprenylbenzoate. 3,4-Dihydroxy-5-polyprenylbenzoate + S-Adenosyl-L-methionine <=> 3-Methoxy-4-hydroxy-5-polyprenylbenzoate + S-Adenosyl-L-homocysteine (R08771, EC 2.1.1.114). Catalysed by polyprenyldihydroxybenzoate methyltransferase / 3-demethylubiquinol 3-O-methyltransferase: COQ3 (138445311).
4. 3-Methoxy-4-hydroxy-5-polyprenylbenzoate => 2-Polyprenyl-6-methoxyphenol. 3-Methoxy-4-hydroxy-5-polyprenylbenzoate <=> 2-Polyprenyl-6-methoxyphenol + CO2 (R08772, EC 4.1.1.130). Catalysed by 4-hydroxy-3-methoxy-5-polyprenylbenzoate decarboxylase: COQ4 (138435426).
5. 2-Polyprenyl-6-methoxyphenol => 2-Methoxy-6-all-trans-polyprenyl-1,4-benzoquinol. Reaction R13426.
6. 2-Methoxy-6-all-trans-polyprenyl-1,4-benzoquinol => 5-Methoxy-2-methyl-3-(all-trans-polyprenyl)benzene-1,4-diol. Reaction R09737.
7. 5-Methoxy-2-methyl-3-(all-trans-polyprenyl)benzene-1,4-diol <=> 2-Polyprenyl-3-methyl-6-methoxy-1,4-benzoquinone. Reaction R13456.
8. 2-Polyprenyl-3-methyl-6-methoxy-1,4-benzoquinone => 2-Polyprenyl-3-methyl-5-hydroxy-6-methoxy-1,4-benzoquinone. 2-Polyprenyl-3-methyl-6-methoxy-1,4-benzoquinone + NADH + Oxygen <=> 2-Polyprenyl-3-methyl-5-hydroxy-6-methoxy-1,4-benzoquinone + NAD+ + H2O (R13408, EC 1.14.13.253). Catalysed by 3-demethoxyubiquinone 3-hydroxylase (NADH): COQ7 (138429756).
9. 2-Polyprenyl-3-methyl-5-hydroxy-6-methoxy-1,4-benzoquinone <=> Ubiquinone. 2-Polyprenyl-3-methyl-5-hydroxy-6-methoxy-1,4-benzoquinone + S-Adenosyl-L-methionine <=> Ubiquinone + S-Adenosyl-L-homocysteine (R08781, EC 2.1.1.64). Catalysed by polyprenyldihydroxybenzoate methyltransferase / 3-demethylubiquinol 3-O-methyltransferase: COQ3.

Further reactions:
Phylloquinol => Vitamin K1 epoxide. Gla protein + Vitamin K1 epoxide + H2O <=> Gla protein precursor + Phylloquinol + CO2 + Oxygen (R05144, EC 4.1.1.90). Catalysed by vitamin K-dependent gamma-carboxylase: GGCX (138436849).
Vitamin K1 epoxide => Phylloquinone. Phylloquinone + Oxidized dithiothreitol + H2O <=> Vitamin K1 epoxide + Dithiothreitol (R03511, EC 1.17.4.4). Catalysed by vitamin-K-epoxide reductase (warfarin-sensitive): VKORC1 (138429413).
Phylloquinone => Phylloquinol. Phylloquinone + NADH + H+ <=> Phylloquinol + NAD+ (R03816, EC 1.6.5.2). Catalysed by NAD(P)H dehydrogenase (quinone): NQO1 (138418660).
Menaquinol => 2,3-Epoxymenaquinone. 2,3-Epoxymenaquinone + Gla protein + H2O <=> Menaquinol + Gla protein precursor + CO2 + Oxygen (R09991, EC 4.1.1.90). Catalysed by vitamin K-dependent gamma-carboxylase: GGCX.
2,3-Epoxymenaquinone => Menaquinone. 2,3-Epoxymenaquinone + Dithiothreitol <=> Menaquinone + Oxidized dithiothreitol + H2O (R09992, EC 1.17.4.4). Catalysed by vitamin-K-epoxide reductase (warfarin-sensitive): VKORC1.
Menaquinone => Menaquinol. Menaquinone + H+ + NADH <=> Menaquinol + NAD+ (R02964, EC 1.6.5.2). Catalysed by NAD(P)H dehydrogenase (quinone): NQO1.
L-Tyrosine => 3-(4-Hydroxyphenyl)pyruvate. L-Tyrosine + 2-Oxoglutarate <=> 3-(4-Hydroxyphenyl)pyruvate + L-Glutamate (R00734, EC 2.6.1.5). Catalysed by tyrosine aminotransferase: TAT (138418082).
2-Hexaprenyl-3-methyl-5-hydroxy-6-methoxy-1,4-benzoquinone => Ubiquinone. 2-Hexaprenyl-3-methyl-5-hydroxy-6-methoxy-1,4-benzoquinone + S-Adenosyl-L-methionine <=> Ubiquinone-6 + S-Adenosyl-L-homocysteine (R02175, EC 2.1.1.64). Catalysed by polyprenyldihydroxybenzoate methyltransferase / 3-demethylubiquinol 3-O-methyltransferase: COQ3.
S-Adenosyl-L-methionine + 3-Demethylubiquinone-9 <=> S-Adenosyl-L-homocysteine + Ubiquinone-9 (R07235, EC 2.1.1.64). Catalysed by polyprenyldihydroxybenzoate methyltransferase / 3-demethylubiquinol 3-O-methyltransferase: COQ3.

The pathway described above: Ubiquinone and other terpenoid-quinone biosynthesis - Ovis canadensis (bighorn sheep)
KEGG pathway ocan00130
Class: Metabolism > Metabolism of cofactors and vitamins

Ubiquinone (UQ), also called coenzyme Q, and plastoquinone (PQ) are electron carriers in oxidative phosphorylation and photosynthesis, respectively. The quinoid nucleus of ubiquinone is derived from the shikimate pathway; 4-hydroxybenzoate is directly formed from chorismate in bacteria, while it can be formed from either chorismate or tyrosine in yeast. The following biosynthesis of terpenoid moiety involves reactions of prenylation, decarboxylation, and three hydroxylations alternating with three methylations. The order of these reactions are somewhat different between bacteria and yeast. Phylloquinone (vitamin K1), menaquinone (vitamin K2), and tocopherol (vitamin E) are fat-soluble vitamins. Phylloquinone is a compound present in all photosynthetic plants serving as a cofactor for photosystem I-mediated electron transport. Menaquinone is an obligatory component of the electron-transfer pathway in bacteria.

Modules complete in this genome:
Ubiquinone biosynthesis, eukaryotes, 4-hydroxybenzoate + polyprenyl-PP => ubiquinone (M00128)
